Multi-process regulation > calcium-dependent signalling > calcium sensor (CaM)
Pisum sativum, MapMan bin assignment (PLAZA 5.0)

Identifier: 27.7.1
Parent bin: Multi-process regulation > calcium-dependent signalling

Genes assigned to this bin (4):
- Psat0s2281g0080
- Psat0s3111g0160
- Psat1g087600
- Psat5g187600
